EMBL GEMs Psychroflexus tropicus DSM 15496: Lipopolysaccharide Biosynthesis / Recycling
Organism: Psychroflexus tropicus DSM 15496
48 reactions and 22 genes.
The model file names no subsystems; reactions are grouped by the subsystem or pathway that their identifiers have in BiGG, VMH, KEGG or MetaCyc, so a group may be only a fragment of its pathway.

1. 3-deoxy -D-manno-octulosonic -acid 8-phosphate synthase (KDOPS), EC 2.5.1.55
   D-Arabinose 5-phosphate + H2O + Phosphoenolpyruvate -> 3-Deoxy-D-manno-octulosonate 8-phosphate + Phosphate  (cytosol)
   Genes: WP_019038133.1

2. 3-deoxy-manno-octulosonate-8-phosphatase (KDOPP), EC 3.1.3.45
   H2O + 3-Deoxy-D-manno-octulosonate 8-phosphate -> 3-Deoxy-D-manno-2-octulosonate + Phosphate  (cytosol)
   Genes: WP_019038141.1

3. 3-deoxy-manno-octulosonate cytidylyltransferase (KDOCT2), EC 2.7.7.38
   CTP + 3-Deoxy-D-manno-2-octulosonate -> CMP-3-deoxy-D-manno-octulosonate + Diphosphate  (cytosol)
   Genes: WP_019039609.1

4. 3-deoxy-D-manno-octulosonic acid transferase (MOAT), EC 2.4.99.12
   CMP-3-deoxy-D-manno-octulosonate + 2,3,2'3'-Tetrakis(beta-hydroxymyristoyl)-D-glucosaminyl-1,6-beta-D-glucosamine 1,4'-bisphosphate -> CMP + H+ + KDO-lipid IV(A)  (cytosol)
   Genes: WP_019039171.1

5. 3-deoxy-D-manno-octulosonic acid transferase (MOAT2), EC 2.4.99.13
   CMP-3-deoxy-D-manno-octulosonate + KDO-lipid IV(A) -> CMP + H+ + KDO(2)-lipid IV(A)  (cytosol)
   Genes: WP_019039171.1

6. Endotoxin Synthesis (lauroyl transferase) (EDTXS1), EC 2.3.1.241
   Dodecanoyl-ACP (n-C12:0ACP) + KDO(2)-lipid IV(A) -> Acyl carrier protein + KDO(2)-lipid IV(A) with laurate  (cytosol)
   Genes: WP_026302581.1

7. UDP-N-acetylglucosamine acyltransferase (UAGAAT), EC 2.3.1.129
   (R)-3-Hydroxytetradecanoyl-[acyl-carrier protein] + UDP-N-acetyl-D-glucosamine <-> Acyl carrier protein + UDP-3-O-(3-hydroxytetradecanoyl)-N-acetylglucosamine  (cytosol)
   Genes: WP_019038659.1 or (WP_019037482.1 and WP_019038659.1)

8. UDP-2-N-acetylglucose-2,3-diamine acyltransferase (UAGAATN)
   (R)-3-Hydroxytetradecanoyl-[acyl-carrier protein] + UDP-2-N-acetylglucose-2,3-diamine <-> Acyl carrier protein + H+ + UDP-3-N-(3-hydroxytetradecanoyl)-2-N-acetylglucosediamine  (cytosol)
   Genes: WP_019038659.1

9. UDP-3-N-2-N-acetylglucosediamine deacetylase (UHGADAN)
   H2O + UDP-3-N-(3-hydroxytetradecanoyl)-2-N-acetylglucosediamine -> Acetate + UDP-3-N-(3-hydroxytetradecanoyl)-glucose-2,3-diamine  (cytosol)

10. UDP-3-N-(3-hydroxymyristoyl)glucosediamine 2-N-acyltransferase (U23GAATN)
   (R)-3-Hydroxytetradecanoyl-[acyl-carrier protein] + UDP-3-N-(3-hydroxytetradecanoyl)-glucose-2,3-diamine -> Acyl carrier protein + H+ + UDP-2,3-bis(3-hydroxytetradecanoyl)glucosediamine  (cytosol)
   Genes: WP_019038657.1

11. Lipid A disaccaride synthase (glucosediaminyl) (LPADSSN)
   2,3-Bis(3-hydroxytetradecanoyl)-beta-D-glucosediamine 1-phosphate + UDP-2,3-bis(3-hydroxytetradecanoyl)glucosediamine -> H+ + UDP + Lipid A Disaccharide (glucosediaminyl)  (cytosol)
   Genes: WP_019037115.1

12. Tetraacyldisaccharide 4'kinase (glucosediaminyl) (TDSKN)
   ATP + Lipid A Disaccharide (glucosediaminyl) -> ADP + H+ + 2,3,2'3'-Tetrakis(beta-hydroxymyristoyl)-D-glucosaminyl-1,6-beta-D-glucosediaminyl 1,4'-bisphosphate  (cytosol)
   Genes: WP_026302693.1

13. 3-deoxy-D-manno-octulosonic acid transferase (glucosediaminyl) (MOATN)
   CMP-3-deoxy-D-manno-octulosonate + 2,3,2'3'-Tetrakis(beta-hydroxymyristoyl)-D-glucosaminyl-1,6-beta-D-glucosediaminyl 1,4'-bisphosphate -> CMP + H+ + KDO-lipid IV(A) (glucosediaminyl)  (cytosol)
   Genes: WP_019039171.1

14. 3-deoxy-D-manno-octulosonic acid transferase (glucosediaminyl) (MOAT2N)
   CMP-3-deoxy-D-manno-octulosonate + KDO-lipid IV(A) (glucosediaminyl) -> CMP + H+ + KDO(2)-lipid IV(A) (glucosediaminyl)  (cytosol)
   Genes: WP_019039171.1

15. Endotoxin Synthesis (lauroyl transferase) (glucosediaminyl) (EDTXS1N)
   Dodecanoyl-ACP (n-C12:0ACP) + KDO(2)-lipid IV(A) (glucosediaminyl) -> Acyl carrier protein + KDO(2)-lipid IV(A) with laurate (glucosediaminyl)  (cytosol)

16. Endotoxin Synthesis (myristoyl transferase) (glucosediaminyl) (EDTXS2N)
   Myristoyl-ACP (n-C14:0ACP) + KDO(2)-lipid IV(A) with laurate (glucosediaminyl) -> Acyl carrier protein + KDO(2)-lipid (A) (glucosediaminyl)  (cytosol)

17. Heptosyltransferase I (LPS core synthesis) (glucosediaminyl) (HEPT1N)
   ADP-L-glycero-D-manno-heptose + KDO(2)-lipid (A) (glucosediaminyl) -> ADP + H+ + Heptosyl-kdo2-lipidA (glucosediaminyl)  (cytosol)

18. Heptosyltransferase II (LPS core synthesis) (glucosediaminyl) (HEPT2N)
   ADP-L-glycero-D-manno-heptose + Heptosyl-kdo2-lipidA (glucosediaminyl) -> ADP + H+ + Heptosyl-heptosyl-kdo2-lipidA (glucosediaminyl)  (cytosol)
   Genes: WP_019037187.1

19. Glucosyltransferase (LPS core synthesis) (glucosediamine) (glucosyl-(1->4Hep1)-heptosyl-(1->3)-heptosyl-(1->5)-kdo2-lipidA) (GLCTR4N)
   UDPglucose + Heptosyl-heptosyl-kdo2-lipidA (glucosediaminyl) -> H+ + UDP + Glucosyl-heptosyl-heptosyl-kdo2-lipidA (glucosediamine)  (cytosol)
   Genes: WP_019039387.1

20. Heptosyltransferase (LPS core synthesis) (glucosediamine) (heptosyl-(1->3Hep2)-glucosyl-(1->4Hep1)-heptosyl-(1->3)-heptosyl-(1->5)-kdo2-lipidA) (HEPT5N)
   ADP-L-glycero-D-manno-heptose + Glucosyl-heptosyl-heptosyl-kdo2-lipidA (glucosediamine) -> ADP + H+ + Heptosyl-glucosyl-heptosyl-heptosyl-kdo2-lipidA (glucosediamine)  (cytosol)

21. Geobacter metallireucens modelified lipid A transport via ABC system (periplasm) (GM2LIPAabcpp)
   ATP [cytosol] + H2O [cytosol] + Heptosyl-glucosyl-heptosyl-heptosyl-kdo2-lipidA (glucosediamine) [cytosol] -> ADP [cytosol] + H+ [cytosol] + Phosphate [cytosol] + Heptosyl-glucosyl-heptosyl-heptosyl-kdo2-lipidA (glucosediamine) [periplasm]
   Genes: WP_026302706.1

22. 4-amino-4-deoxy-L-arabinotransferase (LPS lipid A modification, periplasmic face of membrane)) (LA4NTGM2pp)
   Undecaprenyl phosphate-4-amino-4-deoxy-L-arabinose + Heptosyl-glucosyl-heptosyl-heptosyl-kdo2-lipidA (glucosediamine) -> Undecaprenyl phosphate + 4-Amino-4-deoxy-L-arabinose modified core oligosaccharide lipid A (G. metallireducens, variant 2)  (periplasm)

23. G. metallireducens core lipid A transport via ABC system (periplasm to extracellular) (GM2LIPAabctex)
   ATP [cytosol] + H2O [cytosol] + 4-Amino-4-deoxy-L-arabinose modified core oligosaccharide lipid A (G. metallireducens, variant 2) [periplasm] -> ADP [cytosol] + H+ [cytosol] + Phosphate [cytosol] + 4-Amino-4-deoxy-L-arabinose modified core oligosaccharide lipid A (G. metallireducens, variant 2) [extracellular space]

24. Undecaprenyl phosphate transport (cytoplasm to periplasm) (UDCPPtppi)
   Undecaprenyl phosphate [periplasm] -> Undecaprenyl phosphate [cytosol]

25. Galactosyltransferase LPS O antigen biosynthesis (OGLT)
   Undecaprenyl phosphate + UDPgalactose -> UMP + Undecaprenyl-diphosphate-galactose  (cytosol)

26. Rhamnosyl transferase LPS O antigen biosynthesis (ORLT)
   DTDP-L-rhamnose + Undecaprenyl-diphosphate-galactose -> DTDP + H+ + Undecaprenyl-diphosphate-galactose-rhamnose  (cytosol)

27. Mannosyl transferase LPS O antigen biosynthesis (OMLT)
   GDP-D-mannose + Undecaprenyl-diphosphate-galactose-rhamnose -> GDP + H+ + Undecaprenyl-diphosphate-galactose-rhamnose-mannose  (cytosol)

28. Abequosyl transferase LPS O antigen biosynthesis (OALT)
   Undecaprenyl-diphosphate-galactose-rhamnose-mannose + CDP-abequose -> CDP + H+ + Undecaprenyl diphosphate galactose-rhamnose-mannose-abequose  (cytosol)

29. UDP-N-2,N-3-di-(3-hydroxyacyl)glucosediamine pyrophosphatase (USHDN)
   H2O + UDP-2,3-bis(3-hydroxytetradecanoyl)glucosediamine -> 2 H+ + UMP + 2,3-Bis(3-hydroxytetradecanoyl)-beta-D-glucosediamine 1-phosphate  (cytosol)
   Genes: WP_019037388.1

30. UDP-3-O-acetylglucosamine deacetylase (UHGADA), EC 3.5.1.108
   H2O + UDP-3-O-(3-hydroxytetradecanoyl)-N-acetylglucosamine -> Acetate + UDP-3-O-(3-hydroxytetradecanoyl)-D-glucosamine  (cytosol)
   Genes: WP_019038658.1

31. UDP-3-O-(3-hydroxymyristoyl)glucosamine acyltransferase (U23GAAT), EC 2.3.1.191
   (R)-3-Hydroxytetradecanoyl-[acyl-carrier protein] + UDP-3-O-(3-hydroxytetradecanoyl)-D-glucosamine -> Acyl carrier protein + H+ + UDP-2,3-bis(3-hydroxytetradecanoyl)glucosamine  (cytosol)
   Genes: WP_019038657.1

32. Lipid A disaccaride synthase (LPADSS), EC 2.4.1.182
   2,3-Bis(3-hydroxytetradecanoyl)-beta-D-glucosaminyl 1-phosphate + UDP-2,3-bis(3-hydroxytetradecanoyl)glucosamine -> H+ + Lipid A Disaccharide + UDP  (cytosol)
   Genes: WP_019037115.1

33. Tetraacyldisaccharide 4'kinase (TDSK), EC 2.7.1.130
   ATP + Lipid A Disaccharide -> ADP + H+ + 2,3,2'3'-Tetrakis(beta-hydroxymyristoyl)-D-glucosaminyl-1,6-beta-D-glucosamine 1,4'-bisphosphate  (cytosol)
   Genes: WP_026302693.1

34. UDP-sugar hydrolase (USHD), EC 3.6.1.54
   H2O + UDP-2,3-bis(3-hydroxytetradecanoyl)glucosamine -> 2 H+ + 2,3-Bis(3-hydroxytetradecanoyl)-beta-D-glucosaminyl 1-phosphate + UMP  (cytosol)
   Genes: WP_019037388.1

35. Endotoxin Synthesis (myristoyl transferase) (EDTXS2), EC 2.3.1.243
   KDO(2)-lipid IV(A) with laurate + Myristoyl-ACP (n-C14:0ACP) -> Acyl carrier protein + KDO(2)-lipid (A)  (cytosol)

36. Lipid A transport via ABC system (periplasm) (LIPAabcpp)
   ATP [cytosol] + H2O [cytosol] + KDO(2)-lipid (A) [cytosol] -> ADP [cytosol] + H+ [cytosol] + Phosphate [cytosol] + KDO(2)-lipid (A) [periplasm]
   Genes: WP_019038180.1 or WP_026302706.1

37. Phosphoethanolamine transferase (c-C16:1) (PETNT161pp)
   KDO(2)-lipid (A) + Phosphatidylethanolamine (dihexadec-9enoyl, n-C16:1) -> 1,2-Diacyl-sn-glycerol (dihexadec-9-enoyl, n-C16:1) + Phosphoethanolamine KDO(2)-lipid (A)  (periplasm)
   Genes: WP_019038428.1

38. Phosphoethanolamine lipid A transport via vector (periplasm to extracellular) (ENLIPAtex)
   Phosphoethanolamine KDO(2)-lipid (A) [periplasm] -> Phosphoethanolamine KDO(2)-lipid (A) [extracellular space]

39. Sedoheptulose 7-phosphate isomerase (S7PI), EC 5.3.1.28
   Sedoheptulose 7-phosphate -> D-Glycero-D-manno-heptose 7-phosphate  (cytosol)

40. D-glycero-D-manno-heptose 7-phosphate kinase (GMHEPK)
   ATP + D-Glycero-D-manno-heptose 7-phosphate -> ADP + D-Glycero-D-manno-heptose 1,7-bisphosphate + H+  (cytosol)
   Genes: WP_019037680.1

41. D-glycero-D-manno-heptose 1,7-bisphosphate phosphatase (GMHEPPA)
   D-Glycero-D-manno-heptose 1,7-bisphosphate + H2O -> D-Glycero-D-manno-heptose 1-phosphate + Phosphate  (cytosol)

42. D-glycero-D-manno-hepose 1-phosphate adenyltransferase (GMHEPAT), EC 2.7.7.70
   ATP + D-Glycero-D-manno-heptose 1-phosphate + H+ -> ADP-D-glycero-D-manno-heptose + Diphosphate  (cytosol)
   Genes: WP_019037680.1

43. ADP-D-glycero-D-manno-heptose epimerase (AGMHE), EC 5.1.3.20
   ADP-D-glycero-D-manno-heptose -> ADP-L-glycero-D-manno-heptose  (cytosol)

44. UDP-N-acetylglucosamine 3-dehydrogenase, NAD-dependent (UACGAMDH)
   NAD+ + UDP-N-acetyl-D-glucosamine <-> H+ + NADH + UDP-2-acetamido-2-deoxy-alpha-D-ribo-hexopyranos-3-ulose  (cytosol)
   Genes: WP_019038033.1

45. UDP-2-acetamido-2-deoxy-alpha-D-ribo-hexopyranos-3-ulose 3-aminotransferase (UACGAMOAT)
   L-Glutamate + UDP-2-acetamido-2-deoxy-alpha-D-ribo-hexopyranos-3-ulose <-> 2-Oxoglutarate + UDP-2-N-acetylglucose-2,3-diamine  (cytosol)
   Genes: WP_026302675.1

46. UDP-4''-ketopentose:UDP-4-amino-4-deoxy-L-arabinose aminotransferase (UDPKAAT), EC 2.6.1.87
   L-Glutamate + UDP-4-keto-pyranose <-> 2-Oxoglutarate + Uridine 5''-diphospho-{beta}-4-deoxy-4-amino-L-arabinose  (cytosol)
   Genes: WP_019037893.1

47. UDP-glucuronate C-4'' decarboxylase (UDPGDC), EC 1.1.1.305
   NAD+ + UDP-D-glucuronate -> CO2 + NADH + UDP-4-keto-pyranose  (cytosol)
   Genes: WP_019038390.1

48. Transport (cytoplasm to periplasm) (ULA4Ntppi)
   Undecaprenyl phosphate-4-amino-4-deoxy-L-arabinose [cytosol] -> Undecaprenyl phosphate-4-amino-4-deoxy-L-arabinose [periplasm]